Nucleotide excision repair - Caenorhabditis elegans (nematode)
KEGG pathway cel03420
Organism: Caenorhabditis elegans (nematode) (Eukaryotes > Animals > other Ecdysozoa > Nematodes)
Genes are placed on KEGG's reference pathway by orthology. The organism may not use every step.
Class: Genetic Information Processing > Replication and repair

Nucleotide excision repair (NER) is a mechanism to recognize and repair bulky DNA damage caused by compounds, environmental carcinogens, and exposure to UV-light. In humans hereditary defects in the NER pathway are linked to at least three diseases: xeroderma pigmentosum (XP), Cockayne syndrome (CS), and trichothiodystrophy (TTD). The repair of damaged DNA involves at least 30 polypeptides within two different sub-pathways of NER known as transcription-coupled repair (TCR-NER) and global genome repair (GGR-NER). TCR refers to the expedited repair of lesions located in the actively transcribed strand of genes by RNA polymerase II (RNAP II). In GGR-NER the first step of damage recognition involves XPC-hHR23B complex together with XPE complex (in prokaryotes, uvrAB complex). The following steps of GGR-NER and TCR-NER are similar.

## Genes
  rpb-6 (CELE_C06A1.5): putative DNA-directed RNA polymerases I, II, and III subunit RPABC2 [K03014]
  rpb-2 (CELE_C26E6.4): DNA-directed RNA polymerase II subunit RPB2 [K03010; EC 2.7.7.6]
  lig-1 (CELE_C29A12.3): DNA ligase 1 [K10747; EC 6.5.1.1, 6.5.1.6, 6.5.1.7]
  rpb-3 (CELE_C36B1.3): DNA-directed RNA polymerase RpoA/D/Rpb3-type domain-containing protein [K03011]
  rfc-3 (CELE_C39E9.13): Replication factor C subunit 3 [K10756]
  xpf-1 (CELE_C47D12.8): ERCC4 domain-containing protein [K10848; EC 3.1.-.-]
  rfc-1 (CELE_C54G10.2): Replication factor C subunit 1 [K10754]
  pole-2 (CELE_F08B4.5): putative DNA polymerase epsilon subunit 2 [K02325; EC 2.7.7.7]
  F10C2.4 (CELE_F10C2.4): DNA polymerase delta catalytic subunit [K02327; EC 2.7.7.7]
  ercc-1 (CELE_F10G8.7): ERCC1-like central domain-containing protein [K10849]
  F12F6.7 (CELE_F12F6.7): putative DNA polymerase delta small subunit [K02328]
  rpa-1 (CELE_F18A1.5): putative replication factor A 73 kDa subunit [K07466]
  rpb-12 (CELE_F23B2.13): DNA-directed RNA polymerases I, II, and III subunit RPABC4 [K03009]
  rpb-8 (CELE_F26F4.11): putative DNA-directed RNA polymerases I, II, and III subunit RPABC3 [K03016]
  rfc-4 (CELE_F31E3.3): Replication factor C subunit 4 [K10755]
  pole-1 (CELE_F33H2.5): DNA polymerase epsilon catalytic subunit [K02324; EC 2.7.7.7]
  ama-1 (CELE_F36A4.7): DNA-directed RNA polymerase II subunit RPB1 [K03006; EC 2.7.7.6]
  rpb-4 (CELE_F43E2.2): RNA polymerase Rpb4/RPC9 core domain-containing protein [K03012]
  F44B9.8 (CELE_F44B9.8): putative replication factor C subunit 5 [K10756]
  cul-4 (CELE_F45E12.3): Cullin-4 [K10609]
  mnat-1 (CELE_F53G2.7): CDK-activating kinase assembly factor MAT1 [K10842]
  csb-1 (CELE_F53H4.1): uncharacterized protein [K10841]
  xpg-1 (CELE_F57B10.6): XPG (Xeroderma Pigmentosum group G) DNA repair gene homolog [K10846]
  rfc-2 (CELE_F58F6.4): AAA+ ATPase domain-containing protein [K10755]
  rpa-4 (CELE_F59A3.6): Replication protein A C-terminal domain-containing protein [K10739]
  rpb-5 (CELE_H27M09.2): DNA-directed RNA polymerases I, II, and III subunit RPABC1 [K03013]
  xpa-1 (CELE_K07G5.2): XPA C-terminal domain-containing protein [K10847]
  rpa-2 (CELE_M04F3.1): Replication protein A C-terminal domain-containing protein [K10739]
  ddb-1 (CELE_M18.5): DNA damage-binding protein 1 [K10610]
  gtf-2H1 (CELE_R02D3.3): BSD domain-containing protein [K03141]
  R04F11.3 (CELE_R04F11.3): DNA polymerase delta subunit 3 [K03504]
  gtf-2H2C (CELE_T16H12.4): General transcription factor IIH subunit 2 [K03142]
  T26A5.8 (CELE_T26A5.8): Transcription factor CBF/NF-Y/archaeal histone domain-containing protein [K02326; EC 2.7.7.7]
  rpb-11 (CELE_W01G7.3): putative DNA-directed RNA polymerase II subunit RPB11 [K03008]
  pcn-1 (CELE_W03D2.4): Proliferating cell nuclear antigen [K04802]
  rpb-10 (CELE_Y37E3.3): DNA-directed RNA polymerases I, II, and III subunit RPABC5 [K03007]
  cdk-7 (CELE_Y39G10AL.3): Cyclin-dependent kinase 7 [K02202; EC 2.7.11.22, 2.7.11.23]
  cyh-1 (CELE_Y49F6B.1): Cyclin-H [K06634]
  xpd-1 (CELE_Y50D7A.2): General transcription and DNA repair factor IIH helicase subunit XPD [K10844; EC 5.6.2.3]
  pole-4 (CELE_Y53F4B.3): Transcription factor CBF/NF-Y/archaeal histone domain-containing protein [K03506; EC 2.7.7.7]
  rpb-7 (CELE_Y54E10BR.6): DNA-directed RNA polymerase II subunit RPB7 [K03015]
  gtf-2H5 (CELE_Y55B1AL.2): General transcription and DNA repair factor IIH subunit TFB5 [K10845]
  xpb-1 (CELE_Y66D12A.15): General transcription and DNA repair factor IIH helicase subunit XPB [K10843; EC 5.6.2.4]
  gtf-2H4 (CELE_Y73F8A.24): General transcription factor IIH subunit 4 [K03144]
  xpc-1 (CELE_Y76B12C.2): XPC (Xeroderma Pigmentosum group C) DNA repair gene homolog [K10838]
  rpb-9 (CELE_Y97E10AR.5): DNA-directed RNA polymerase II subunit rpb-9 [K03017]
  gtf-2H3 (CELE_ZK1128.4): General transcription factor IIH subunit 3 [K03143]
  rad-23 (CELE_ZK20.3): UV excision repair protein RAD23 [K10839]
  rbx-1 (CELE_ZK287.5): RING-box protein 1 [K03868; EC 2.3.2.32]
  uvs-1 (CELE_ZK742.2): UV-stimulated scaffold protein A homolog [K23720]
